Lipopolysaccharide biosynthesis in Halomonas fontilapidosi

Class: Bacterial outer membrane biogenesis. Proteins placed by automatic annotation (unreviewed entries).

Member: 3-deoxy-8-phosphooctulonate synthase (EC 2.5.1.55). Genes: kdsA (FHR95_001348, A0A7W5DIZ0)
  D-arabinose 5-phosphate + phosphoenolpyruvate + H2O = 3-deoxy-alpha-D-manno-2-octulosonate-8-phosphate + phosphate [RHEA:14053]
Member: Kdo2-lipid IVA acyltransferase (EC 2.3.1.241). Genes: lpxL (FHR95_002843, A0A7W5DLT3)
  an alpha-Kdo-(2->4)-alpha-Kdo-(2->6)-lipid IVA + a fatty acyl-[ACP] = an alpha-Kdo-(2->4)-alpha-Kdo-(2->6)-(acyl)-lipid IVA + holo-[ACP] [RHEA:69396]
